Kdo transfer to lipid IVA I

Organism: Eucalyptus grandis
Source: EgrandisCyc enzyme list, placed on PMN pathways by enzyme name (computationally predicted pathway/genome database)

Steps:
1. CMP-3-deoxy-β-D-manno-octulosonate + lipid IVA (E. coli) => α-Kdo-(2→6)-lipid IVA (E. coli) + CMP + H+ (EC 2.4.99.12; KDOTRANS-RXN)
   enzyme: 3-deoxy-D-manno-octulosonic acid transferase, encoded by Eucgr.A01566
2. CMP-3-deoxy-β-D-manno-octulosonate + α-Kdo-(2→6)-lipid IVA (E. coli) => α-Kdo-(2->4)-α-Kdo-(2->6)-lipid IVA (E. coli) + CMP + H+ (EC 2.4.99.13; KDOTRANS2-RXN)
   enzyme: KDO transferase, encoded by Eucgr.A01566

Genes (1): Eucgr.A01566

Identifier: KDOSYN-PWY
Pathway class: Kdo Transfer to Lipid IVA
Linked pathways: lipid A disaccharide (E. coli) -> lipid IVA biosynthesis; α-Kdo-(2->4)-α-Kdo-(2->6)-lipid IVA (E. coli) -> (Kdo)2-lipid A biosynthesis (E. coli); CMP-3-deoxy-β-D-manno-octulosonate -> CMP-3-deoxy-D-manno-octulosonate biosynthesis; lipid IVA (E. coli) -> lipid IVA biosynthesis
Evidence in the reference record: experimental
